AMP biosynthesis via de novo pathway in Actinoplanes digitatis

Class: Purine metabolism. Proteins placed by automatic annotation (unreviewed entries).

Sub-pathway: AMP from IMP
Step 1 of 2: adenylosuccinate synthase (EC 6.3.4.4). Genes: purA (BJ971_001554, A0A7W7HUM5), purA (BJ971_007698, A0A7W7I626)
  IMP + L-aspartate + GTP = N(6)-(1,2-dicarboxyethyl)-AMP + GDP + phosphate + 2 H(+) [RHEA:15753]
Step 2 of 2: adenylosuccinate lyase (EC 4.3.2.2). Genes: BJ971_007693 (A0A7W7MUV8)
  N(6)-(1,2-dicarboxyethyl)-AMP = fumarate + AMP [RHEA:16853]
  (2S)-2-[5-amino-1-(5-phospho-beta-D-ribosyl)imidazole-4-carboxamido]succinate = 5-amino-1-(5-phospho-beta-D-ribosyl)imidazole-4-carboxamide + fumarate [RHEA:23920]
